beta-Alanine metabolism - Ipomoea nil (Japanese morning glory)
KEGG pathway ini00410
Organism: Ipomoea nil (Japanese morning glory) (Eukaryotes > Plants > Eudicots > Morning-glory family)
Genes are placed on KEGG's reference pathway by orthology. The organism may not use every step.
Class: Metabolism > Metabolism of other amino acids

[Pyrimidine degradation, uracil => beta-alanine, thymine => 3-aminoisobutanoate (module M00046, complete in this genome)]
1. Uracil <=> 5,6-Dihydrouracil. 5,6-Dihydrouracil + NADP+ <=> Uracil + NADPH + H+ (R00978, EC 1.3.1.2). Catalysed by dihydropyrimidine dehydrogenase (NADP+): 109147604, 109157123.
2. 5,6-Dihydrouracil <=> 3-Ureidopropionate. 5,6-Dihydrouracil + H2O <=> 3-Ureidopropionate (R02269, EC 3.5.2.2). Catalysed by dihydropyrimidinase: 109152379.
3. 3-Ureidopropionate <=> beta-Alanine. 3-Ureidopropionate + H2O <=> beta-Alanine + CO2 + Ammonia (R00905, EC 3.5.1.6). Catalysed by beta-ureidopropionase: 109165055.
4. New starting compound: Thymine => (R)-5,6-Dihydrothymine. (R)-5,6-Dihydrothymine + NADP+ <=> Thymine + NADPH + H+ (R01415, EC 1.3.1.2). Catalysed by dihydropyrimidine dehydrogenase (NADP+): 109147604, 109157123.
5. (R)-5,6-Dihydrothymine => (R)-3-Ureidoisobutyrate. (R)-5,6-Dihydrothymine + H2O <=> (R)-3-Ureidoisobutyrate (R03055, EC 3.5.2.2). Catalysed by dihydropyrimidinase: 109152379.
6. (R)-3-Ureidoisobutyrate => (R)-3-Amino-2-methylpropanoate. (R)-3-Ureidoisobutyrate + H2O <=> (R)-3-Amino-2-methylpropanoate + CO2 + Ammonia (R04666, EC 3.5.1.6). Catalysed by beta-ureidopropionase: 109165055.

[Malonate semialdehyde pathway, propanoyl-CoA => acetyl-CoA (module M00013, partly present)]
1. Propanoyl-CoA <=> Propenoyl-CoA. Propanoyl-CoA + Oxygen <=> Propenoyl-CoA + Hydrogen peroxide (R12356, EC 1.3.3.6). Catalysed by acyl-CoA oxidase: 109167772, 109167798, 109178501, 109173202, 109188142, 109153232, 109182024, 109182026, 109177818, 109147083.
2. Propenoyl-CoA <=> 3-Hydroxypropionyl-CoA. 3-Hydroxypropionyl-CoA <=> Propenoyl-CoA + H2O (R03045, EC 4.2.1.17). Catalysed by enoyl-CoA hydratase: 109169697.
3. 3-Hydroxypropionyl-CoA <=> 3-Hydroxypropanoate. 3-Hydroxypropanoate + CoA <=> 3-Hydroxypropionyl-CoA + H2O (R03158, EC 3.1.2.4). Catalysed by 3-hydroxyisobutyryl-CoA hydrolase: 109164009, 109187715, 109158658, 109183199, 109163956, 109147994.
4. 3-Hydroxypropanoate <=> 3-Oxopropanoate. 3-Hydroxypropanoate + NAD+ <=> 3-Oxopropanoate + NADH + H+ (R01608, EC 1.1.1.59). Catalysed by 3-hydroxyisobutyrate/3-hydroxypropionate dehydrogenase: 109174135.
5. 3-Oxopropanoate => Acetyl-CoA. 3-Oxopropanoate + CoA + NAD+ <=> Acetyl-CoA + CO2 + NADH + H+ (R00705, EC 1.2.1.18, 1.2.1.27). Catalysed by malonate-semialdehyde dehydrogenase (acetylating) / methylmalonate-semialdehyde dehydrogenase: 109161529, 109165136. Alternatively: 3-Oxopropanoate + CoA + NADP+ <=> Acetyl-CoA + CO2 + NADPH + H+ (R00706, EC 1.2.1.18). Catalysed by malonate-semialdehyde dehydrogenase (acetylating) / methylmalonate-semialdehyde dehydrogenase: 109161529, 109165136.

[Further reactions]
beta-Alanine => Pantothenate. ATP + (R)-Pantoate + beta-Alanine <=> AMP + Diphosphate + Pantothenate (R02473, EC 6.3.2.1). Catalysed by pantoate--beta-alanine ligase: 109182761.
L-Aspartate => beta-Alanine. L-Aspartate <=> beta-Alanine + CO2 (R00489, EC 4.1.1.15). Catalysed by glutamate decarboxylase: 109171914, 109167690, 109177525.
Malonyl-CoA => Acetyl-CoA. Malonyl-CoA <=> Acetyl-CoA + CO2 (R00233, EC 4.1.1.9). Catalysed by malonyl-CoA decarboxylase: 109167220.
Spermine => Spermidine + 3-Aminopropanal. Spermine + Oxygen + H2O <=> Spermidine + 3-Aminopropanal + Hydrogen peroxide (R09076, EC 1.5.3.16, 1.5.3.17). Catalysed by spermine oxidase: 109148083, 109186747; polyamine oxidase: 109180905, 109151238; polyamine oxidase: 109187541, 109172637, 109167577.
3-Aminopropanal => beta-Alanine. 3-Aminopropanal + NAD+ + H2O <=> beta-Alanine + NADH + H+ (R00904, EC 1.2.1.3). Catalysed by aldehyde dehydrogenase (NAD+): 109171964, 109154542, 109190761, 109191192, 109177947; aldehyde dehydrogenase family 7 member A1: 109187725, 109176332, PnG13-12 (109192542).
Spermidine => 1,3-Diaminopropane + 4-Aminobutyraldehyde. Spermidine + Oxygen + H2O <=> 1,3-Diaminopropane + 4-Aminobutyraldehyde + Hydrogen peroxide (R01914, EC 1.5.3.14). Catalysed by polyamine oxidase: 109180905, 109151238.
4-Aminobutyraldehyde => 4-Aminobutanoate. 4-Aminobutyraldehyde + NAD+ + H2O <=> 4-Aminobutanoate + NADH + H+ (R02549, EC 1.2.1.3). Catalysed by aldehyde dehydrogenase (NAD+): 109171964, 109154542, 109190761, 109191192, 109177947; aldehyde dehydrogenase family 7 member A1: 109187725, 109176332, PnG13-12.
1,3-Diaminopropane => 3-Aminopropanal. 1,3-Diaminopropane + Oxygen + H2O <=> 3-Aminopropanal + Ammonia + Hydrogen peroxide (R03139, EC 1.4.3.21). Catalysed by primary-amine oxidase: 109186033, 109160628, 109175802, 109162359, 109153239, 109172074, 109160658.
Spermidine => 3-Aminopropanal. Spermidine + Oxygen + H2O <=> Putrescine + 3-Aminopropanal + Hydrogen peroxide (R09077, EC 1.5.3.17). Catalysed by polyamine oxidase: 109187541, 109172637, 109167577.

[Modules complete in this genome]
Pyrimidine degradation, uracil => beta-alanine, thymine => 3-aminoisobutanoate (M00046)
